FMN biosynthesis in Enterobacillus tribolii

Class: Cofactor biosynthesis. Proteins placed by automatic annotation (unreviewed entries).

Sub-pathway: FMN from riboflavin (ATP route)
Step 1 of 1: riboflavin kinase (EC 2.7.1.26); FAD synthase (EC 2.7.7.2). Genes: C8D90_105159 (A0A370QQ17)
  riboflavin + ATP = FMN + ADP + H(+) [RHEA:14357]
  FMN + ATP + H(+) = FAD + diphosphate [RHEA:17237]
